A KEGG organism pathway
Organism: Rosistilla oblonga (Prokaryotes > Bacteria > Planctomycetota > Rosistilla)
Derived from the reference map by orthology, which does not show that the pathway is active here.

## Reactions
- Phosphonoacetaldehyde => Acetaldehyde. Phosphonoacetaldehyde + H2O <=> Acetaldehyde + Orthophosphate (R00747, EC 3.11.1.1). Catalysed by phosphonoacetaldehyde hydrolase: phnX (CA51_42560).
- alpha-D-Ribose 1,2-cyclic phosphate 5-phosphate => D-Ribose 1,5-bisphosphate. alpha-D-Ribose 1,2-cyclic phosphate 5-phosphate + H2O <=> D-Ribose 1,5-bisphosphate (R10205, EC 3.1.4.55). Catalysed by phosphoribosyl 1,2-cyclic phosphate phosphodiesterase: phnP (CA51_42470).

The pathway described above: Phosphonate and phosphinate metabolism - Rosistilla oblonga
KEGG pathway rol00440
Class: Metabolism > Metabolism of other amino acids

Natural products containing carbon-phosphorous bonds, so-called C-P compounds, are derivatives of phosphonate and phosphinate with substitution of alkyl group for hydrogen of phosphorus-hydrogen bonds. C-P compounds have been found in many organisms, but only protists and bacteria, mostly Actinobacteria, have biosynthetic capacity. A common reaction in the biosynthetic pathway is C-P bond forming reaction from phosphoenolpyruvate (PEP) to phosphonopyruvate (PnPy) catalyzed by PEP phosphomutase. 2-Aminoethylphosphonate (AEP) is the most abundant C-P compound in the natural world. AEP derivatives include phosphonoprotein, phosphonoglycan, and phosphonolipid. Other known C-P compounds are bioactive substances used in medicine (antibiotics) and agriculture (herbicide) such as fosfomycin, FR-33289, rhizocticin, and bialaphos.
